Organism: Zosterops borbonicus. Proteins placed by automatic annotation (unreviewed entries).

Member: small monomeric GTPase (EC 3.6.5.2). Genes: HGM15179_002857 (A0A8K1GRY7)
  GTP + H2O = GDP + phosphate + H(+) [RHEA:19669]
Member: non-specific serine/threonine protein kinase (EC 2.7.11.1). Genes: HGM15179_013305 (A0A8K1G8A4), HGM15179_005507 (A0A8K1GPQ8)
  L-threonyl-[protein] + ATP = O-phospho-L-threonyl-[protein] + ADP + H(+) [RHEA:46608]
  L-seryl-[protein] + ATP = O-phospho-L-seryl-[protein] + ADP + H(+) [RHEA:17989]
Member: methyltransferase cap1 (EC 2.1.1.57). Genes: RNF8 (HGM15179_009408, A0A8K1LKN3)
  a 5'-end (N(7)-methyl 5'-triphosphoguanosine)-ribonucleoside in mRNA + S-adenosyl-L-methionine = a 5'-end (N(7)-methyl 5'-triphosphoguanosine)-(2'-O-methyl-ribonucleoside) in mRNA + S-adenosyl-L-homocysteine + H(+) [RHEA:67020]
Other members. Genes: HGM15179_022169 (A0A8K1D3P9), HGM15179_020838 (A0A8K1D5L7), HGM15179_021177 (A0A8K1D685), HGM15179_022168 (A0A8K1D696), HGM15179_020561 (A0A8K1D7Q7), HGM15179_021167 (A0A8K1D8X0), HGM15179_019881 (A0A8K1D9S4), HGM15179_018718 (A0A8K1DA14), HGM15179_019370 (A0A8K1DB12), HGM15179_022103 (A0A8K1FTF0), HGM15179_020604 (A0A8K1FU07), HGM15179_019524 (A0A8K1FY51), HGM15179_017978 (A0A8K1FZY6), HGM15179_017833 (A0A8K1G075), HGM15179_017767 (A0A8K1G0C0), HGM15179_017356 (A0A8K1G122), HGM15179_017165 (A0A8K1G1G1), HGM15179_017148 (A0A8K1G1H0), HGM15179_016942 (A0A8K1G1V4), HGM15179_016676 (A0A8K1G2E0), HGM15179_016590 (A0A8K1G2F3), HGM15179_015892 (A0A8K1G3M5), HGM15179_015539 (A0A8K1G4J8), HGM15179_015245 (A0A8K1G587), HGM15179_015391 (A0A8K1G5A5), HGM15179_014860 (A0A8K1G5Z4), HGM15179_014457 (A0A8K1G673), HGM15179_014213 (A0A8K1G6M8), HGM15179_013290 (A0A8K1G895), HGM15179_013873 (A0A8K1G8B3), HGM15179_013310 (A0A8K1G961), HGM15179_012545 (A0A8K1G9N8), HGM15179_012973 (A0A8K1G9Z3), HGM15179_012217 (A0A8K1GAA5), HGM15179_012258 (A0A8K1GAM4), HGM15179_011905 (A0A8K1GAR9), HGM15179_012293 (A0A8K1GAZ3), HGM15179_010977 (A0A8K1GCH3), HGM15179_011403 (A0A8K1GCK9), HGM15179_010675 (A0A8K1GD03), HGM15179_011213 (A0A8K1GDP0), HGM15179_009983 (A0A8K1GE57), HGM15179_010112 (A0A8K1GF83), HGM15179_010113 (A0A8K1GFV5), HGM15179_008770 (A0A8K1GGF7), HGM15179_009356 (A0A8K1GGZ5), HGM15179_008493 (A0A8K1GHJ2), HGM15179_008707 (A0A8K1GIW9), HGM15179_008625 (A0A8K1GJ19), HGM15179_007655 (A0A8K1GJ54), HGM15179_007689 (A0A8K1GKA7), HGM15179_006447 (A0A8K1GKF1), HGM15179_007555 (A0A8K1GKK7), HGM15179_006135 (A0A8K1GKZ1), HGM15179_006799 (A0A8K1GLB3), HGM15179_005780 (A0A8K1GLH3), HGM15179_006260 (A0A8K1GMP8), HGM15179_006189 (A0A8K1GN24), HGM15179_006036 (A0A8K1GNM6), HGM15179_004352 (A0A8K1GP66), HGM15179_006161 (A0A8K1GP67), HGM15179_005682 (A0A8K1GPI4), HGM15179_004674 (A0A8K1GPS1), HGM15179_004430 (A0A8K1GQ75), HGM15179_003364 (A0A8K1GR38), HGM15179_004994 (A0A8K1GRE9), HGM15179_004540 (A0A8K1GRF6), HGM15179_002872 (A0A8K1GRZ5), HGM15179_003976 (A0A8K1GS97), HGM15179_002567 (A0A8K1GSG7), HGM15179_003965 (A0A8K1GSM3), HGM15179_003730 (A0A8K1GTF0), HGM15179_003465 (A0A8K1GTS7), HGM15179_001704 (A0A8K1GU88), HGM15179_001710 (A0A8K1GV67), HGM15179_002283 (A0A8K1GVE3), HGM15179_002266 (A0A8K1GVG3), HGM15179_002300 (A0A8K1GVG8), HGM15179_001815 (A0A8K1GVV6), HGM15179_002215 (A0A8K1GW00), HGM15179_001760 (A0A8K1GWD4), HGM15179_000482 (A0A8K1GWP2), HGM15179_001086 (A0A8K1GX20), HGM15179_000785 (A0A8K1GXG3), HGM15179_001943 (A0A8K1GXL6), HGM15179_000944 (A0A8K1GYP5), HGM15179_017939 (A0A8K1LCT9), HGM15179_017334 (A0A8K1LDD4), HGM15179_017179 (A0A8K1LDI2), HGM15179_016749 (A0A8K1LDX2), HGM15179_016477 (A0A8K1LE97), HGM15179_016171 (A0A8K1LEK0), HGM15179_015976 (A0A8K1LEQ6), HGM15179_015931 (A0A8K1LES7), HGM15179_015840 (A0A8K1LEV6), HGM15179_015801 (A0A8K1LEZ1), HGM15179_014868 (A0A8K1LFV1), HGM15179_014689 (A0A8K1LG13), HGM15179_012710 (A0A8K1LHQ6), HGM15179_012597 (A0A8K1LHR0), HGM15179_012234 (A0A8K1LIG9), HGM15179_012152 (A0A8K1LII1), HGM15179_011885 (A0A8K1LIL7), HGM15179_011686 (A0A8K1LIQ5), HGM15179_010988 (A0A8K1LJ75), HGM15179_009151 (A0A8K1LKW0), HGM15179_009603 (A0A8K1LKY6), HGM15179_008969 (A0A8K1LL98), HGM15179_009233 (A0A8K1LLB7), HGM15179_009210 (A0A8K1LLC3), HGM15179_008544 (A0A8K1LM03), HGM15179_007662 (A0A8K1LMI9), HGM15179_007278 (A0A8K1LMV8), HGM15179_007637 (A0A8K1LMW1), HGM15179_007221 (A0A8K1LMY3), HGM15179_006967 (A0A8K1LNC8), HGM15179_005986 (A0A8K1LNS4), HGM15179_006256 (A0A8K1LP91), HGM15179_006137 (A0A8K1LPB0), HGM15179_004786 (A0A8K1LPW7), HGM15179_003839 (A0A8K1LQR7), HGM15179_003427 (A0A8K1LR69), HGM15179_003634 (A0A8K1LRC2), RNF168 (HGM15179_003632, A0A8K1LRK7), HGM15179_003303 (A0A8K1LS87), HGM15179_002992 (A0A8K1LSJ8), HGM15179_003007 (A0A8K1LSK3), HGM15179_002032 (A0A8K1LSY8), HGM15179_001107 (A0A8K1LTR3), HGM15179_000896 (A0A8K1LU15), HGM15179_000525 (A0A8K1LUC2)

Pathway: protein ubiquitination (protein modification) in Zosterops borbonicus.
